Mannose type O-glycan biosynthesis - Neoarius graeffei (lesser salmon catfish)
KEGG pathway ngra00515
Organism: Neoarius graeffei (lesser salmon catfish) (Eukaryotes > Animals > Fishes > Siluriformes)
Derived from the reference map by orthology, which does not show that the pathway is active here.
Class: Metabolism > Glycan biosynthesis and metabolism

## O-glycan biosynthesis, mannose type (core M3) (module M00872, complete in this genome)
1. Dolichyl phosphate D-mannose + [Protein]-L-serine => (Man)1 (Ser/Thr)1. Dolichyl phosphate D-mannose + [Protein]-L-serine <=> Dolichyl phosphate + G13027 (R07620, EC 2.4.1.109). Catalysed by dolichyl-phosphate-mannose-protein mannosyltransferase: pomt1 (132872260), pomt2 (132894344).
2. (Man)1 (Ser/Thr)1 => (GlcNAc)1 (Man)1 (Ser/Thr)1. UDP-N-acetyl-D-glucosamine + G13027 <=> UDP + G13087 (R11407, EC 2.4.1.312). Catalysed by protein O-mannose beta-1,4-N-acetylglucosaminyltransferase: pomgnt2 (132886872).
3. (GlcNAc)1 (Man)1 (Ser/Thr)1 => O-mannose core M3. G13087 + UDP-N-acetyl-D-galactosamine <=> O-mannose core M3 + UDP (R12292, EC 2.4.1.313). Catalysed by beta-1,3-N-acetylgalactosaminyltransferase 2: b3galnt2 (132889221).
4. O-mannose core M3 => Phospho-core M3. O-mannose core M3 + ATP <=> Phospho-core M3 + ADP (R12293, EC 2.7.1.183). Catalysed by glycoprotein-mannosyl O6-kinase: pomk (132888633).
5. New starting compound: CTP + D-Ribitol 5-phosphate => CDP-ribitol. CTP + D-Ribitol 5-phosphate <=> Diphosphate + CDP-ribitol (R02921, EC 2.7.7.40). Catalysed by D-ribitol-5-phosphate cytidylyltransferase: crppa (132864727).
6. CDP-ribitol + Phospho-core M3 => (GalNAc)1 (GlcNAc)1 (Man)1 (Rib-ol)1 (P)2 (Ser/Thr)1. Phospho-core M3 + CDP-ribitol <=> G13093 + CMP (R12294, EC 2.7.8.-). Catalysed by fukutin: fktn (132875981).
7. (GalNAc)1 (GlcNAc)1 (Man)1 (Rib-ol)1 (P)2 (Ser/Thr)1 => (GalNAc)1 (GlcNAc)1 (Man)1 (Rib-ol)2 (P)3 (Ser/Thr)1. G13093 + CDP-ribitol <=> G13094 + CMP (R12295, EC 2.7.8.-). Catalysed by fukutin-related protein: fkrp (132900132).
8. (GalNAc)1 (GlcNAc)1 (Man)1 (Rib-ol)2 (P)3 (Ser/Thr)1 => (GalNAc)1 (GlcNAc)1 (Man)1 (Rib-ol)2 (Xyl)1 (P)3 (Ser/Thr)1. UDP-D-xylose + G13094 <=> UDP + G13095 (R12244, EC 2.4.2.61). Catalysed by alpha-dystroglycan beta1,4-xylosyltransferase: rxylt1 (132887893).
9. (GalNAc)1 (GlcNAc)1 (Man)1 (Rib-ol)2 (Xyl)1 (P)3 (Ser/Thr)1 => (GalNAc)1 (GlcA)1 (GlcNAc)1 (Man)1 (Rib-ol)2 (Xyl)1 (P)3 (Ser/Thr)1. G13095 + UDP-D-glucuronate <=> G13096 + UDP (R12296, EC 2.4.1.-). Catalysed by beta-1,4-glucuronyltransferase 1: b4gat1 (132889143).
10. (GalNAc)1 (GlcA)1 (GlcNAc)1 (Man)1 (Rib-ol)2 (Xyl)1 (P)3 (Ser/Thr)1 => (GalNAc)1 (GlcA)1 (GlcNAc)1 (Man)1 (Rib-ol)2 (Xyl)2 (P)3 (Ser/Thr)1. G13096 + UDP-D-xylose <=> G13097 + UDP (R12297, EC 2.4.2.-). Catalysed by glycosyltransferase-like protein LARGE: 132869735.
11. (GalNAc)1 (GlcA)1 (GlcNAc)1 (Man)1 (Rib-ol)2 (Xyl)2 (P)3 (Ser/Thr)1 => (GalNAc)1 (GlcA)2 (GlcNAc)1 (Man)1 (Rib-ol)2 (Xyl)2 (P)3 (Ser/Thr)1. G13097 + UDP-D-glucuronate <=> G13098 + UDP (R12298, EC 2.4.1.-). Catalysed by glycosyltransferase-like protein LARGE: 132869735.

## Further reactions
(Man)1 (Ser/Thr)1 => (GlcNAc)1 (Man)1 (Ser/Thr)1. UDP-N-acetyl-D-glucosamine + G13027 <=> UDP + G13026 (R07619, EC 2.4.1.-). Catalysed by beta-1,2-N-acetylglucosaminyltransferase: pomgnt1 (132885365).
(GlcNAc)1 (Man)1 (Ser/Thr)1 => (GlcNAc)2 (Man)1 (Ser/Thr)1. UDP-N-acetyl-D-glucosamine + G13026 <=> UDP + G13028 (R07621, EC 2.4.1.-). Catalysed by mannosyl alpha-1,6-glycoprotein beta-1,6-N-acetyl-glucosaminyltransferase, isozyme B: 132868531.

## Other genes on the map
b3gat1b (132873283): (RefSeq) galactosylgalactosylxylosylprotein 3-beta-glucuronosyltransferase 1 [K00735; EC 2.4.1.135]
b3gat1a (132887390): (RefSeq) galactosylgalactosylxylosylprotein 3-beta-glucuronosyltransferase 1 [K00735; EC 2.4.1.135]
st3gal3b (132871912): (RefSeq) ST3 beta-galactoside alpha-2,3-sialyltransferase 3b isoform X1 [K00781; EC 2.4.3.6]
st3gal3a (132885242): (RefSeq) ST3 beta-galactoside alpha-2,3-sialyltransferase 3a isoform X1 [K00781; EC 2.4.3.6]
132875854: 4-galactosyl-N-acetylglucosaminide 3-alpha-L-fucosyltransferase 9-like [K03663; EC 2.4.1.152]
fut9a (132893793): (RefSeq) 4-galactosyl-N-acetylglucosaminide 3-alpha-L-fucosyltransferase 9 [K03663; EC 2.4.1.152]
132899927: 4-galactosyl-N-acetylglucosaminide 3-alpha-L-fucosyltransferase 9-like [K03663; EC 2.4.1.152]
b4galt1l (132868359): (RefSeq) beta-1,4-galactosyltransferase 1 [K07966; EC 2.4.1.22, 2.4.1.90, 2.4.1.38, 2.4.1.-]
b4galt1 (132883320): (RefSeq) beta-1,4-galactosyltransferase 1 [K07966; EC 2.4.1.22, 2.4.1.90, 2.4.1.38, 2.4.1.-]
b4galt2 (132887335): (RefSeq) beta-1,4-galactosyltransferase 2 [K07967; EC 2.4.1.22, 2.4.1.90, 2.4.1.38, 2.4.1.-]
si:dkey-199f5.8 (132867527): (RefSeq) beta-1,4-galactosyltransferase 3 [K07968; EC 2.4.1.90, 2.4.1.38, 2.4.1.-]
b4galt3 (132896206): (RefSeq) beta-1,4-galactosyltransferase 3 [K07968; EC 2.4.1.90, 2.4.1.38, 2.4.1.-]
chst10 (132866145): carbohydrate 3-sulfotransferase 10 [K09674; EC 2.8.2.-]
b3gat2 (132888691): (RefSeq) galactosylgalactosylxylosylprotein 3-beta-glucuronosyltransferase 2 [K10157; EC 2.4.1.135]

## Modules complete in this genome
O-glycan biosynthesis, mannose type (core M3) (M00872)
